A KEGG organism pathway
Organism: Acidianus manzaensis (Prokaryotes > Archaea > Thermoproteota > Acidianus)
Derived from the reference map by orthology, which does not show that the pathway is active here.

Reaction sequence 1 (genes listed for only part of it)
Step 1: Geranylgeranyl diphosphate => Prephytoene diphosphate. 2 Geranylgeranyl diphosphate <=> Diphosphate + Prephytoene diphosphate (R02065, EC 2.5.1.32). Catalysed by 15-cis-phytoene synthase: B6F84_05730.
Step 2: Prephytoene diphosphate => 15-cis-Phytoene. Prephytoene diphosphate <=> Diphosphate + 15-cis-Phytoene (R04218, EC 2.5.1.32). Catalysed by 15-cis-phytoene synthase: B6F84_05730.
Step 3: 15-cis-Phytoene => 15,9'-dicis-Phytofluene. Reaction R09653. No gene is listed for this step.
Step 4: 15,9'-dicis-Phytofluene => 9,15,9'-tricis-zeta-Carotene. Reaction R09654. No gene is listed for this step.
Step 5: 9,15,9'-tricis-zeta-Carotene => 9,9'-dicis-zeta-Carotene. Reaction R09655. No gene is listed for this step.
Step 6: 9,9'-dicis-zeta-Carotene => 7,9,9'-tricis-Neurosporene. Reaction R09656. No gene is listed for this step.
Step 7: 7,9,9'-tricis-Neurosporene => 7,9,7',9'-tetracis-Lycopene. Reaction R09658. No gene is listed for this step.
Step 8: 7,9,7',9'-tetracis-Lycopene => Lycopene. Reaction R07512. No gene is listed for this step.
Step 9: From the product of step 2: 15-cis-Phytoene => all-trans-Phytofluene. 15-cis-Phytoene + Acceptor <=> all-trans-Phytofluene + Reduced acceptor (R09692, EC 1.3.99.28, 1.3.99.29, 1.3.99.31). Catalysed by phytoene desaturase: B6F84_05740.
Step 10: all-trans-Phytofluene => all-trans-zeta-Carotene. all-trans-Phytofluene + Acceptor <=> all-trans-zeta-Carotene + Reduced acceptor (R04787, EC 1.3.99.28, 1.3.99.29, 1.3.99.31). Catalysed by phytoene desaturase: B6F84_05740.
Step 11: all-trans-zeta-Carotene => all-trans-Neurosporene. all-trans-zeta-Carotene + Reduced acceptor + Oxygen <=> all-trans-Neurosporene + 2 H2O + Acceptor (R04798, EC 1.3.99.26, 1.3.99.28, 1.3.99.31). Catalysed by phytoene desaturase: B6F84_05740.
Step 12: all-trans-Neurosporene => Lycopene. all-trans-Neurosporene + Reduced acceptor + Oxygen <=> Lycopene + Acceptor + 2 H2O (R04800, EC 1.3.99.26, 1.3.99.31). Catalysed by phytoene desaturase: B6F84_05740.

Reaction sequence 2 (genes listed for only part of it)
Step 1: Lycopene => gamma-Carotene. Reaction R05341. No gene is listed for this step.
Step 2: gamma-Carotene => beta-Carotene. Reaction R03824. No gene is listed for this step.
Step 3: beta-Carotene => beta-Cryptoxanthin. beta-Carotene + 2 Reduced ferredoxin + H+ + Oxygen <=> beta-Cryptoxanthin + 2 Oxidized ferredoxin + H2O (R07558, EC 1.14.15.24). Catalysed by beta-carotene 3-hydroxylase: B6F84_05735.
Step 4: beta-Cryptoxanthin => Zeaxanthin. beta-Cryptoxanthin + 2 Reduced ferredoxin + H+ + Oxygen <=> Zeaxanthin + 2 Oxidized ferredoxin + H2O (R07559, EC 1.14.15.24). Catalysed by beta-carotene 3-hydroxylase: B6F84_05735.

Further reactions
  alpha-Carotene => Zeinoxanthin. alpha-Carotene + 2 Reduced ferredoxin + H+ + Oxygen <=> Zeinoxanthin + 2 Oxidized ferredoxin + H2O (R07530, EC 1.14.15.24). Catalysed by beta-carotene 3-hydroxylase: B6F84_05735.
  Canthaxanthin => Phoenicoxanthin. Canthaxanthin + 2 Reduced ferredoxin + H+ + Oxygen <=> Phoenicoxanthin + 2 Oxidized ferredoxin + H2O (R07568, EC 1.14.15.24). Catalysed by beta-carotene 3-hydroxylase: B6F84_05735.
  Phoenicoxanthin => Astaxanthin. Phoenicoxanthin + 2 Reduced ferredoxin + H+ + Oxygen <=> Astaxanthin + 2 Oxidized ferredoxin + H2O (R07572, EC 1.14.15.24). Catalysed by beta-carotene 3-hydroxylase: B6F84_05735.
  Prephytoene diphosphate => 15-cis-Phytoene. Prephytoene diphosphate <=> all-trans-Phytoene + Diphosphate (R07270, EC 2.5.1.32). Catalysed by 15-cis-phytoene synthase: B6F84_05730.
  alpha-Cryptoxanthin => Lutein. alpha-Cryptoxanthin + 2 Reduced ferredoxin + H+ + Oxygen <=> Lutein + 2 Oxidized ferredoxin + H2O (R07851, EC 1.14.15.24). Catalysed by beta-carotene 3-hydroxylase: B6F84_05735.
  Echinenone => 3'-Hydroxyechinenone. Echinenone + 2 Reduced ferredoxin + H+ + Oxygen <=> 3'-Hydroxyechinenone + 2 Oxidized ferredoxin + H2O (R07561, EC 1.14.15.24). Catalysed by beta-carotene 3-hydroxylase: B6F84_05735.
  3'-Hydroxyechinenone => Adonixanthin. 3'-Hydroxyechinenone + 2 Reduced ferredoxin + H+ + Oxygen <=> Adonixanthin + 2 Oxidized ferredoxin + H2O (R07569, EC 1.14.15.24). Catalysed by beta-carotene 3-hydroxylase: B6F84_05735.
  Echinenone => 3-Hydroxyechinenone. Echinenone + 2 Reduced ferredoxin + H+ + Oxygen <=> 3-Hydroxyechinenone + 2 Oxidized ferredoxin + H2O (R07562, EC 1.14.15.24). Catalysed by beta-carotene 3-hydroxylase: B6F84_05735.
  3-Hydroxyechinenone => Adonixanthin. 3-Hydroxyechinenone + 2 Reduced ferredoxin + H+ + Oxygen <=> Adonixanthin + 2 Oxidized ferredoxin + H2O (R07570, EC 1.14.15.24). Catalysed by beta-carotene 3-hydroxylase: B6F84_05735.

This pathway is Carotenoid biosynthesis - Acidianus manzaensis.
KEGG pathway aman00906
Class: Metabolism > Metabolism of terpenoids and polyketides

Modules complete in this genome
  Lycopene biosynthesis, geranylgeranyl-PP => lycopene (M00097)
